C21-steroid hormone metabolism in Grantiella picta

Class: Lipid metabolism. Proteins placed by automatic annotation (unreviewed entries).

Member: cholesterol monooxygenase (side-chain-cleaving) (EC 1.14.15.6). Genes: Cyp11a1_0 (GRAPIC_R03841, A0A7K6DYC6), Cyp11a1_1 (GRAPIC_R15567, A0A7K6E0M3)
  6 reduced [adrenodoxin] + cholesterol + 3 O2 + 6 H(+) = 4-methylpentanal + pregnenolone + 6 oxidized [adrenodoxin] + 4 H2O [RHEA:35739]
